phosphatidylinositol 3-kinase class I signaling pathway
Rattus rattus, Rat Genome Database Pathway Ontology annotations

Phosphatidylinositol kinases represent a family of lipid kinases that phosphorylate the 3' position of the inositol ring in target substrates. They are grouped into three classes: class I further subdivided into subclass A and B, class II and class III. By far the best known and characterized is class I, particularly IA that signals downstream of receptor tyrosine kinases and engages the Akt family of kinases.

Identifier: PW:0000963
Parent terms: is a phosphatidylinositol 3-kinase signaling pathway
Child terms with annotated genes: phosphatidylinositol 3-kinase-Akt signaling pathway (57)
Evidence codes: ISO sequence orthology

Genes annotated directly: ISO from PID (46):
Src, LOC116898139, Sgk1, Fyn, Syk, Pdpk1, Adap1, Pik3cg, Rhoa, Arf6, Inpp5d, Nras, Pik3r1, Pik3cb, Hras, Cyth2, Pik3ca, Dapp1, Lck, Arf5, Rap1a, Rac1, Pik3cd, Pik3r5, Inppl1,
Plcg2, Blk, Cyth3, Plcg1, Hsp90aa1, Pik3r3, Itk, Foxo3, Hck, Fgr, Pik3r2, Yes1, Lyn, Btk, Plekha2, Pik3r6, Plekha1, Arap3, Cyth1, Blnk, Pten

Further genes annotated to more specific terms (43):
- Map3k5 (mitogen-activated protein kinase kinase kinase 5)
- Tbc1d4 (TBC1 domain family member 4)
- Foxo1 (forkhead box O1)
- Ckb (creatine kinase B)
- Pgr (progesterone receptor)
- Esr1 (estrogen receptor 1)
- Kpna1 (karyopherin subunit alpha 1)
- Ppp2r2a (protein phosphatase 2 regulatory subunit Balpha)
- Ppp2r1b (protein phosphatase 2 scaffold subunit Abeta)
- Akt2 (AKT serine/threonine kinase 2)
- Ppp2cb (protein phosphatase 2 catalytic subunit beta)
- Ppp2ca (protein phosphatase 2 catalytic subunit alpha)
- Phlpp2 (PH domain and leucine rich repeat protein phosphatase 2)
- Insr (insulin receptor)
- Rictor (RPTOR independent companion of MTOR complex 2)
- Foxo4 (forkhead box O4)
- Bad (BCL2 associated agonist of cell death)
- Ywhaq (tyrosine 3-monooxygenase/tryptophan 5-monooxygenase activation protein theta)
- Vegfa (vascular endothelial growth factor A)
- Chuk (component of inhibitor of nuclear factor kappa B kinase complex)
- Ywhae (tyrosine 3-monooxygenase/tryptophan 5-monooxygenase activation protein epsilon)
- Ywhaz (tyrosine 3-monooxygenase/tryptophan 5-monooxygenase activation protein zeta)
- Hif1a (hypoxia inducible factor 1 subunit alpha)
- Sp1 (Sp1 transcription factor)
- Slc2a4 (solute carrier family 2 member 4)
- Ywhag (tyrosine 3-monooxygenase/tryptophan 5-monooxygenase activation protein gamma)
- Sfn (stratifin)
- Akt1 (AKT serine/threonine kinase 1)
- Ywhah (tyrosine 3-monooxygenase/tryptophan 5-monooxygenase activation protein eta)
- Ppp2r1a (protein phosphatase 2 scaffold subunit Aalpha)
- Gsk3b (glycogen synthase kinase 3 beta)
- Mapkap1 (MAPK associated protein 1)
- Akt3 (AKT serine/threonine kinase 3)
- Ywhab (tyrosine 3-monooxygenase/tryptophan 5-monooxygenase activation protein beta)
- Cdkn1a (cyclin dependent kinase inhibitor 1A)
- Mtor (mechanistic target of rapamycin kinase)
- Prkaca (protein kinase cAMP-activated catalytic subunit alpha)
- Gsk3a (glycogen synthase kinase 3 alpha)
- Prkdc (protein kinase, DNA-activated, catalytic subunit)
- Casp9 (caspase 9)
- Raf1 (Raf-1 proto-oncogene, serine/threonine kinase)
- Cdkn1b (cyclin dependent kinase inhibitor 1B)
- Mlst8 (MTOR associated protein MLST8)
